Alternate Carbon Metabolism in Pseudoduganella violaceinigra DSM 15887
Subsystem of EMBL GEMs Pseudoduganella violaceinigra DSM 15887, a genome-scale metabolic model of Pseudoduganella violaceinigra DSM 15887. It holds 80 reactions and 83 genes.
The model file names no subsystems; reactions are grouped by the subsystem or pathway that their identifiers have in BiGG, VMH, KEGG or MetaCyc, so a group may be only a fragment of its pathway.

1. S-Propane-1,2-diol facilitated transport (12PPDt)
   (S)-Propane-1,2-diol [extracellular space] <-> (S)-Propane-1,2-diol [cytosol]
   Genes: WP_051293951.1

2. Lacaldehyde reductase (S-propane-1,2-diol forming) (LCARS), EC 1.1.1.77
   H+ + L-Lactaldehyde + NADH <-> (S)-Propane-1,2-diol + NAD+  (cytosol)

3. 5-dehydro-D-gluconate reductase (5DGLCNR), EC 1.1.1.69
   5-Dehydro-D-gluconate + H+ + NADPH <-> D-Gluconate + NADP+  (cytosol)
   Genes: WP_028100612.1 or WP_028101310.1

4. Gluconokinase (GNK), EC 2.7.1.12
   ATP + D-Gluconate -> 6-Phospho-D-gluconate + ADP + H+  (cytosol)
   Genes: WP_028102619.1

5. Arabinose-5-phosphate isomerase (A5PISO), EC 5.3.1.13
   D-Ribulose 5-phosphate <-> D-Arabinose 5-phosphate  (cytosol)
   Genes: WP_035373408.1

6. Acetate-CoA ligase (ADP-forming) (ACCOAL), EC 6.2.1.13
   ATP + CoA + Propionate (n-C3:0) -> ADP + Phosphate + Propanoyl-CoA  (cytosol)
   Genes: WP_051293456.1

7. 2-methylcitrate synthase (MCITS), EC 2.3.3.5
   H2O + Oxaloacetate + Propanoyl-CoA -> 2-Methylcitrate + CoA + H+  (cytosol)
   Genes: WP_028100329.1

8. 2-methylcitrate dehydratase (MCITD), EC 4.2.1.79
   2-Methylcitrate -> Cis-2-Methylaconitate + H2O  (cytosol)

9. 2-methylisocitrate dehydratase (MICITDr), EC 4.2.1.99
   Cis-2-Methylaconitate + H2O <-> Methylisocitrate  (cytosol)
   Genes: WP_028100328.1 or WP_028104478.1

10. Methylisocitrate lyase (MCITL2), EC 4.1.3.30
   Methylisocitrate <-> Pyruvate + Succinate  (cytosol)
   Genes: WP_028100330.1 or WP_028105030.1

11. 2-dehydro-3-deoxy-6-phosphogalactonate aldolase (DDPGALA), EC 4.1.2.55
   2-Dehydro-3-deoxy-D-galactonate 6-phosphate <-> Glyceraldehyde 3-phosphate + Pyruvate  (cytosol)
   Genes: WP_028100646.1

12. 3-oxoacid CoA-transferase (Succinyl-CoA: 3-methylbutanoate) (OCOAT2r)
   Succinyl-CoA + 3-Methylbutanoic acid <-> Succinate + Isovaleryl-CoA  (cytosol)

13. 4-methyl-2-oxopentaoate dehydrogenase (ferredoxin) (VOR1b)
   4-Methyl-2-oxopentanoate + CoA + Ferredoxin (oxidized form 4:2) <-> CO2 + H+ + Isovaleryl-CoA + Ferredoxin (reduced form 4:2)  (cytosol)

14. N-acetylmuramate 6-phosphate hydrolase (ACM6PH), EC 4.2.1.126
   N-acetylmuramate 6-phosphate + H2O -> N-Acetyl-D-glucosamine 6-phosphate + D-Lactate  (cytosol)
   Genes: WP_028103490.1

15. N-acetylglucosamine-6-phosphate deacetylase (AGDC), EC 3.5.1.25
   N-Acetyl-D-glucosamine 6-phosphate + H2O -> Acetate + D-Glucosamine 6-phosphate  (cytosol)
   Genes: WP_028100535.1

16. N-acetylmannosamine 6-phosphate epimerase (AMANAPEr), EC 5.1.3.9
   N-Acetyl-D-mannosamine 6-phosphate <-> N-Acetyl-D-glucosamine 6-phosphate  (cytosol)

17. Alcohol dehydrogenase (methanol) (ALCD1), EC 1.1.1.244
   Methanol + NAD+ <-> Formaldehyde + H+ + NADH  (cytosol)
   Genes: WP_028101340.1

18. Alcohol dehydrogenase (glycerol) (ALCD19), EC 1.1.1.72
   D-Glyceraldehyde + H+ + NADH <-> Glycerol + NAD+  (cytosol)
   Genes: WP_028102213.1

19. Glycerol kinase (GLYK), EC 2.7.1.30
   ATP + Glycerol -> ADP + Glycerol 3-phosphate + H+  (cytosol)
   Genes: WP_028100887.1

20. Glycerol-3-phosphate dehydrogenase (NADP) (G3PD2), EC 1.1.1.94
   Glycerol 3-phosphate + NADP+ <-> Dihydroxyacetone phosphate + H+ + NADPH  (cytosol)
   Genes: WP_035374552.1

21. Alkaline phosphatase (ALKP), EC 3.1.3.2
   Dihydroxyacetone phosphate + H2O -> Dihydroxyacetone + Phosphate  (cytosol)
   Genes: WP_028101465.1 or WP_035373355.1

22. Aldehyde dehydrogenase (butanal, NAD) (ALDD4)
   Butanal + H2O + NAD+ -> Butyrate (n-C4:0) + 2 H+ + NADH  (cytosol)
   Genes: WP_028100821.1

23. Allantoate amidohydrolase (ALLTAMH), EC 3.5.3.9
   Allantoate + 2 H+ + 2 H2O -> CO2 + 2 Ammonium + (-)-Ureidoglycolate  (cytosol)
   Genes: WP_028100786.1

24. N-acetyl-D-mannosamine kinase (AMANK), EC 2.7.1.60
   N-Acetyl-D-mannosamine + ATP -> N-Acetyl-D-mannosamine 6-phosphate + ADP + H+  (cytosol)
   Genes: WP_028101576.1

25. L-fucose isomerase (ARABDI), EC 5.3.1.3
   D Arabinose <-> D-Ribulose  (cytosol)
   Genes: WP_028104887.1

26. 3,5-cyclic-nucleotide phosphodiesterase (CDGUNPD)
   H2O + Cyclic diguanosine monophosphate -> H+ + 5-Phosphoguanylyl(3->5)guanosine  (cytosol)
   Genes: WP_028100326.1 or WP_028101126.1 or WP_028101490.1 or WP_028101558.1 or WP_028103203.1 or WP_028103968.1 or WP_028103981.1 or WP_028104038.1 or WP_035375027.1 or WP_051293586.1 or WP_051293749.1 or WP_051293945.1 or WP_083940908.1

27. Formyl-CoA Transferase (FORCT), EC 2.8.3.16
   Formyl-CoA + Oxalate <-> Formate + Oxalyl-CoA  (cytosol)
   Genes: WP_028100590.1 or WP_028102500.1

28. Galactonate dehydratase (GALCTND), EC 4.2.1.6
   D-Galactonate -> 2-Dehydro-3-deoxy-D-galactonate + H2O  (cytosol)
   Genes: WP_028100644.1 or WP_028100646.1

29. 2-dehydro-3-deoxygalactonokinase (DDGALK), EC 2.7.1.58
   2-Dehydro-3-deoxy-D-galactonate + ATP -> 2-Dehydro-3-deoxy-D-galactonate 6-phosphate + ADP + H+  (cytosol)
   Genes: WP_028101312.1

30. A-galactosidase (melibiose) (GALS3), EC 3.2.1.22
   H2O + Melibiose -> D-Galactose + D-Glucose  (cytosol)
   Genes: WP_028101724.1

31. Galactokinase (GALKr), EC 2.7.1.6
   ATP + D-Galactose <-> ADP + Alpha-D-Galactose 1-phosphate + H+  (cytosol)
   Genes: WP_028101456.1

32. Hexokinase (D-mannose:ATP) (HEX4), EC 2.7.1.7
   ATP + D-Mannose -> ADP + H+ + D-Mannose 6-phosphate  (cytosol)

33. Mannose-6-phosphate isomerase (MAN6PI), EC 5.3.1.8
   D-Mannose 6-phosphate <-> D-Fructose 6-phosphate  (cytosol)
   Genes: WP_028102987.1

34. Phosphomannomutase (PMANM), EC 5.4.2.8
   D-Mannose 1-phosphate <-> D-Mannose 6-phosphate  (cytosol)
   Genes: WP_028104595.1

35. Hydroxypyruvate isomerase (HPYRI), EC 5.3.1.22
   Hydroxypyruvate <-> 2-Hydroxy-3-oxopropanoate  (cytosol)
   Genes: WP_028103975.1

36. Tartronate semialdehyde reductase (TRSARr), EC 1.1.1.60
   2-Hydroxy-3-oxopropanoate + H+ + NADH <-> (R)-Glycerate + NAD+  (cytosol)
   Genes: WP_083941088.1

37. Hydroxypyruvate reductase (NADH) (HPYRRx), EC 1.1.1.81
   H+ + Hydroxypyruvate + NADH -> (R)-Glycerate + NAD+  (cytosol)
   Genes: WP_028103477.1 or WP_028103582.1 or WP_028103621.1

38. Hydroxypyruvate reductase (NADPH) (HPYRRy), EC 1.1.1.81
   H+ + Hydroxypyruvate + NADPH -> (R)-Glycerate + NADP+  (cytosol)
   Genes: WP_028103477.1

39. Ketoinositol reductase (INOSR)
   Myo-Inositol + NADP+ <-> H+ + NADPH + 2-Inosose  (cytosol)
   Genes: WP_028102721.1

40. B-galactosidase (LACZ), EC 3.2.1.23
   H2O + Lactose -> D-Galactose + D-Glucose  (cytosol)
   Genes: WP_028101308.1 or WP_028102906.1 or WP_035372888.1

41. B-galactosidase (LACZpp), EC 3.2.1.23
   H2O + Lactose -> D-Galactose + D-Glucose  (periplasm)
   Genes: WP_028102906.1

42. Lactaldehyde dehydrogenase (LCADi), EC 1.2.1.22
   H2O + L-Lactaldehyde + NAD+ -> 2 H+ + L-Lactate + NADH  (cytosol)
   Genes: WP_028100821.1 or WP_028102213.1

43. Malate decarboxylating oxidoreductase (decarboxylating) (MALDDH), EC 1.1.1.83
   D-Malate + NAD+ -> CO2 + NADH + Pyruvate  (cytosol)
   Genes: WP_028103186.1

44. Maltodextrin glucosidase (maltoheptaose) (MLTG5), EC 3.2.1.20
   H2O + Maltoheptaose -> D-Glucose + Maltohexaose  (cytosol)
   Genes: WP_028101724.1 or WP_035373643.1

45. Maltodextrin glucosidase (maltohexaose) (MLTG4), EC 3.2.1.20
   H2O + Maltohexaose -> D-Glucose + Maltopentaose  (cytosol)
   Genes: WP_028101724.1 or WP_035373643.1

46. Maltodextrin glucosidase (maltopentaose) (MLTG3), EC 3.2.1.74
   H2O + Maltopentaose -> D-Glucose + Maltotetraose  (cytosol)
   Genes: WP_028101724.1 or WP_035373643.1

47. Maltodextrin glucosidase (maltotetraose) (MLTG2)
   H2O + Maltotetraose -> D-Glucose + Maltotriose  (cytosol)
   Genes: WP_028101724.1 or WP_035373643.1

48. Maltodextrin glucosidase (maltotriose) (MLTG1), EC 3.2.1.20
   H2O + Maltotriose -> D-Glucose + Maltose  (cytosol)
   Genes: WP_028101724.1 or WP_035373643.1

49. Methylmalonyl-CoA mutase (MMM2), EC 5.4.99.2
   Succinyl-CoA -> (R)-Methylmalonyl-CoA  (cytosol)

50. Methylmalonyl-CoA epimerase (MME), EC 5.1.99.1
   (R)-Methylmalonyl-CoA <-> (S)-Methylmalonyl-CoA  (cytosol)
   Genes: WP_028100789.1

51. Methylmalonyl-CoA decarboxylase (MMCD), EC 4.1.1.9
   H+ + (S)-Methylmalonyl-CoA -> CO2 + Propanoyl-CoA  (cytosol)

52. Phenylacetate-CoA ligase (PACCOAL), EC 6.2.1.30
   ATP + CoA + Phenylacetic acid -> AMP + Phenylacetyl-CoA + Diphosphate  (cytosol)
   Genes: WP_028100372.1 or WP_028101917.1 or WP_028103216.1

53. Ring 1,2-phenylacetyl-CoA epoxidase (NADPH) (PACCOAE)
   H+ + NADPH + O2 + Phenylacetyl-CoA -> H2O + NADP+ + Ring 1,2-epoxyphenylacetyl-CoA  (cytosol)

54. Ring 1,2-epoxyphenylacetyl-CoA isomerase (oxepin-CoA forming) (REPHACCOAI)
   Ring 1,2-epoxyphenylacetyl-CoA <-> 2-oxepin-2(3H)-ylideneacetyl-CoA  (cytosol)
   Genes: WP_028103607.1

55. Oxepin-CoA hydrolase/ 3-oxo-5,6-dehydrosuberyl-CoA semialdehyde dehydrogenase (NADP+) (OXCOAHDH)
   2-oxepin-2(3H)-ylideneacetyl-CoA + 2 H2O + NADP+ -> 3-oxo-5,6-dehydrosuberyl-CoA + 2 H+ + NADPH  (cytosol)

56. 3-oxo-5,6-dehydrosuberyl-CoA thiolase (OXDHCOAT), EC 2.3.1.223
   3-oxo-5,6-dehydrosuberyl-CoA + CoA -> 2,3-dehydroadipyl-CoA + Acetyl-CoA  (cytosol)
   Genes: WP_028101916.1 and WP_028103607.1

57. 2,3-dehydroadipyl-CoA hydratase (DHACOAH), EC 4.2.1.17
   2,3-dehydroadipyl-CoA + H2O <-> (3S)-3-Hydroxyadipyl-CoA  (cytosol)
   Genes: WP_028101545.1

58. 3-hydroxyadipyl-CoA dehydrogenase (NAD+) (HADPCOADH3), EC 1.1.1.35
   (3S)-3-Hydroxyadipyl-CoA + NAD+ <-> H+ + NADH + 3-Oxoadipyl-CoA  (cytosol)

59. Phosphoglycolate phosphatase (PGLYCP), EC 3.1.3.18
   2-Phosphoglycolate + H2O -> Glycolate + Phosphate  (cytosol)
   Genes: WP_028100446.1 or WP_028101390.1

60. Glycolate oxidase (GLYCTO2)
   Glycolate + Ubiquinone-8 -> Glyoxylate + Ubiquinol-8  (cytosol)
   Genes: (WP_028102176.1 and WP_028102177.1) or (WP_028102175.1 and WP_028102176.1 and WP_028102177.1)

61. Glycolate oxidase (GLYCTO3)
   Glycolate + Menaquinone 8 -> Glyoxylate + Menaquinol 8  (cytosol)
   Genes: (WP_028102176.1 and WP_028102177.1) or (WP_028102175.1 and WP_028102176.1 and WP_028102177.1)

62. Glycolate oxidase (GLYCTO4)
   2-Demethylmenaquinone 8 + Glycolate -> 2-Demethylmenaquinol 8 + Glyoxylate  (cytosol)
   Genes: (WP_028102176.1 and WP_028102177.1) or (WP_028102175.1 and WP_028102176.1 and WP_028102177.1)

63. Phosphoglucomutase (PGMT), EC 5.4.2.5
   D-Glucose 1-phosphate <-> D-Glucose 6-phosphate  (cytosol)
   Genes: WP_028102514.1

64. Alpha,alpha-trehalose-phosphate synthase (UDP-forming) (TRE6PS), EC 2.4.1.15
   D-Glucose 6-phosphate + UDPglucose -> H+ + Alpha,alpha'-Trehalose 6-phosphate + UDP  (cytosol)

65. Trehalose-6-phosphate hydrolase (TRE6PH), EC 3.2.1.93
   H2O + Alpha,alpha'-Trehalose 6-phosphate -> D-Glucose 6-phosphate + D-Glucose  (cytosol)
   Genes: WP_035373643.1

66. Phosphopentomutase (PPM), EC 5.4.2, 5.4.2.2, 5.4.2.7
   Alpha-D-Ribose 1-phosphate <-> Alpha-D-Ribose 5-phosphate  (cytosol)
   Genes: WP_028100823.1 or WP_028101726.1

67. Phosphopentomutase 2 (deoxyribose) (PPM2), EC 5.4.2.7
   2-Deoxy-D-ribose 1-phosphate <-> 2-Deoxy-D-ribose 5-phosphate  (cytosol)
   Genes: WP_028100823.1

68. Deoxyribose-phosphate aldolase (DRPA), EC 4.1.2.4
   2-Deoxy-D-ribose 5-phosphate -> Acetaldehyde + Glyceraldehyde 3-phosphate  (cytosol)
   Genes: WP_028100822.1

69. Aldehyde dehydrogenase (acetaldehyde, NAD) (ALDD2x), EC 1.2.1.5
   Acetaldehyde + H2O + NAD+ -> Acetate + 2 H+ + NADH  (cytosol)
   Genes: WP_028100821.1

70. Ribokinase (RBK), EC 2.7.1.15
   ATP + D-Ribose -> ADP + H+ + Alpha-D-Ribose 5-phosphate  (cytosol)
   Genes: WP_051293482.1

71. Sucrose hydrolyzing enzyme (SUCR), EC 3.2.1.48
   H2O + Sucrose -> D-Fructose + D-Glucose  (cytosol)
   Genes: WP_035373643.1

72. Hexokinase (D-fructose:ATP) (HEX7), EC 2.7.1.4
   ATP + D-Fructose -> ADP + D-Fructose 6-phosphate + H+  (cytosol)
   Genes: WP_028100761.1 or WP_028102656.1 or WP_028102717.1

73. Taurine dioxygenase (TAUDO), EC 1.14.11.17
   2-Oxoglutarate + O2 + Taurine -> Aminoacetaldehyde + CO2 + H+ + Sulfite + Succinate  (cytosol)
   Genes: WP_028102109.1

74. UDPglucose 4-epimerase (UDPG4E), EC 5.1.3.2
   UDPglucose <-> UDPgalactose  (cytosol)
   Genes: WP_028101437.1 or WP_028101463.1

75. Xylose isomerase (XYLI1), EC 5.3.1.5
   D-Xylose <-> D-Xylulose  (cytosol)

76. Xylulokinase (XYLK), EC 2.7.1.17
   ATP + D-Xylulose -> ADP + H+ + D-Xylulose 5-phosphate  (cytosol)
   Genes: WP_028104193.1

77. Gamma-glutamyl-gamma aminobutyric acid dehydrogenase (GGGABADr), EC 1.2.1.-
   Gamma-glutamyl-gamma-butyraldehyde + H2O + NADP+ <-> Gamma-glutamyl-gamma aminobutyric acid + 2 H+ + NADPH  (cytosol)

78. Gamma-glutamyl-gamma-aminobutyric acid hydrolase (GGGABAH), EC 3.5.1.94
   Gamma-glutamyl-gamma aminobutyric acid + H2O -> 4-Aminobutanoate + L-Glutamate  (cytosol)
   Genes: WP_028102102.1

79. Gamma glutamyl putrescine synthase (GGPTRCS), EC 6.3.1.11
   ATP + L-Glutamate + Putrescine -> ADP + Gamma-glutamyl-putrescine + H+ + Phosphate  (cytosol)
   Genes: WP_028102101.1

80. Gamma glutamyl putrescine oxidase (GGPTRCO)
   Gamma-glutamyl-putrescine + H2O + O2 -> Gamma-glutamyl-gamma-butyraldehyde + Hydrogen peroxide + Ammonium  (cytosol)
   Genes: WP_028105053.1

Genes: WP_051293951.1, WP_028100612.1, WP_028101310.1, WP_035373408.1, WP_051293456.1, WP_028103490.1, WP_028100535.1, WP_028101340.1, WP_028102213.1, WP_028100821.1, WP_028101465.1, WP_035373355.1, WP_028100786.1, WP_028101576.1, WP_028104887.1, WP_028100326.1, WP_028101126.1, WP_028101490.1, WP_028101558.1, WP_028103203.1, WP_028103968.1, WP_028103981.1, WP_028104038.1, WP_035375027.1, WP_051293586.1, WP_051293749.1, WP_051293945.1, WP_083940908.1, WP_028101312.1, WP_028100646.1, WP_028101545.1, WP_028100822.1, WP_028100590.1, WP_028102500.1, WP_035374552.1, WP_028100644.1, WP_028101456.1, WP_028101724.1, WP_028102102.1, WP_028105053.1, WP_028102101.1, WP_028102176.1, WP_028102177.1, WP_028102175.1, WP_028100887.1, WP_028102619.1, WP_028100761.1, WP_028102656.1, WP_028102717.1, WP_028103975.1, WP_028103477.1, WP_028103582.1, WP_028103621.1, WP_028102721.1, WP_028101308.1, WP_028102906.1, WP_035372888.1, WP_028103186.1, WP_028102987.1, WP_028100330.1, WP_028105030.1, WP_028100329.1, WP_028100328.1, WP_028104478.1, WP_035373643.1, WP_028100789.1, WP_028101916.1, WP_028103607.1, WP_028100372.1, WP_028101917.1, WP_028103216.1, WP_028100446.1, WP_028101390.1, WP_028102514.1, WP_028104595.1, WP_028100823.1, WP_028101726.1, WP_051293482.1, WP_028102109.1, WP_083941088.1, WP_028101437.1, WP_028101463.1, WP_028104193.1